Polypeptide chain elongation in Batrachochytrium dendrobatidis JAM81

Class: Protein biosynthesis. Proteins placed by automatic annotation (unreviewed entries).

Member. Genes: BATDEDRAFT_35572 (F4P6V6)
  ATP + H2O = ADP + phosphate + H(+) [RHEA:13065]
Other members. Genes: MEF1 (BATDEDRAFT_29739, F4NY64)
